L-lysine biosynthesis via DAP pathway in Eubacterium ramulus

Class: Amino-acid biosynthesis. Proteins placed by automatic annotation (unreviewed entries).

Sub-pathway: (S)-tetrahydrodipicolinate from L-aspartate
Step 1 of 4: aspartate kinase (EC 2.7.2.4). Genes: LG34_03895 (A0A2V1JR60)
  L-aspartate + ATP = 4-phospho-L-aspartate + ADP [RHEA:23776]
Step 4 of 4: 4-hydroxy-tetrahydrodipicolinate reductase (EC 1.17.1.8). Genes: dapB (LG34_15530, A0A2V1JQN9)
  (S)-2,3,4,5-tetrahydrodipicolinate + NADP(+) + H2O = (2S,4S)-4-hydroxy-2,3,4,5-tetrahydrodipicolinate + NADPH + H(+) [RHEA:35331]
  (S)-2,3,4,5-tetrahydrodipicolinate + NAD(+) + H2O = (2S,4S)-4-hydroxy-2,3,4,5-tetrahydrodipicolinate + NADH + H(+) [RHEA:35323]

Sub-pathway: LL-2,6-diaminopimelate from (S)-tetrahydrodipicolinate (aminotransferase route)
Step 1 of 1: LL-diaminopimelate aminotransferase (EC 2.6.1.83). Genes: dapL (LG34_15505, A0A2V1JN72)
  (2S,6S)-2,6-diaminopimelate + 2-oxoglutarate = (S)-2,3,4,5-tetrahydrodipicolinate + L-glutamate + H2O + H(+) [RHEA:23988]

Sub-pathway: DL-2,6-diaminopimelate from LL-2,6-diaminopimelate
Step 1 of 1: diaminopimelate epimerase (EC 5.1.1.7). Genes: dapF (LG34_02715, A0A2V1JRS8)
  (2S,6S)-2,6-diaminopimelate = meso-2,6-diaminopimelate [RHEA:15393]
